Ether lipid biosynthesis in Eimeria necatrix

Class: Glycerolipid metabolism. Proteins placed by automatic annotation (unreviewed entries).

Member: alkylglycerone-phosphate synthase (EC 2.5.1.26). Genes: ENH_00039590 (U6MUC2), ENH_00074220 (U6N0N0)
  a long chain fatty alcohol + a 1-acylglycerone 3-phosphate = a 1-O-alkylglycerone 3-phosphate + a long-chain fatty acid + H(+) [RHEA:36171]
